A KEGG organism pathway
Organism: Mucilaginibacter ginsenosidivorax (Prokaryotes > Bacteria > Bacteroidota > Mucilaginibacter)
Genes are placed on KEGG's reference pathway by orthology. The organism may not use every step.

Genes:
- FSB76_19090: undecaprenyl\/decaprenyl-phosphate alpha-N-acetylglucosaminyl 1-phosphate transferase [K02851; EC 2.7.8.33, 2.7.8.35]

The pathway described above: O-Antigen repeat unit biosynthesis - Mucilaginibacter ginsenosidivorax
KEGG pathway mgk00542
Class: Metabolism > Glycan biosynthesis and metabolism

O-antigen is a repetitive glycan polymer synthesized as the most variable part in the lipopolysaccharide (LPS) biosynthesis (map00541). Structural diversity of O-antigen repeat units results from genetic diversity as summarized here for completely sequenced Escherichia coli genomes, many of which are for pathogenic strains.
